Organism: Aspergillus luchuensis. Proteins placed by automatic annotation (unreviewed entries).

Other members. Genes: AKAW2_50145S (A0A7R7WC72), GCH1 (AKAW2_40548S, A0A7R7WXW9), AKAW2_50202A (A0A7R7ZZ87)

Pathway: 7,8-dihydroneopterin triphosphate biosynthesis (cofactor biosynthesis) in Aspergillus luchuensis.
